# Cellular respiration > tricarboxylic acid cycle > succinate dehydrogenase complex > components

Organism: Brassica napus
Source: MapMan bin assignment (PLAZA 5.0)

Cellular respiration > tricarboxylic acid cycle > succinate dehydrogenase complex > components > flavoprotein component SDH1 (7):
- A06p33210
- A07p17170
- A09p09790
- C02p64800
- C03p59240
- C07p25030
- C09p11590

Cellular respiration > tricarboxylic acid cycle > succinate dehydrogenase complex > components > iron-sulphur component SDH2 (10):
A07p20420 C07p36440 C06p19310 A02p35420 C02p63860 C09p03600 A02p43720 C02p54130 A06p41220 A09p03380

Cellular respiration > tricarboxylic acid cycle > succinate dehydrogenase complex > components > membrane-anchor component SDH3 (2):
- A10p27750
- C09p67860

Cellular respiration > tricarboxylic acid cycle > succinate dehydrogenase complex > components > membrane-anchor component SDH4 (4):
- A03p25700
- A05p01300
- C03p30640
- C04p01430

Cellular respiration > tricarboxylic acid cycle > succinate dehydrogenase complex > components > component SDH5 (4):
- C08p06290
- A08p05640
- A10p06390
- C06p01920

Cellular respiration > tricarboxylic acid cycle > succinate dehydrogenase complex > components > component SDH6 (4):
C08p11520, A06p05480, C05p06590, A08p35120

Cellular respiration > tricarboxylic acid cycle > succinate dehydrogenase complex > components > component SDH7 (4):
A06p19790 C03p72060 C03p66960 C08p19280

Cellular respiration > tricarboxylic acid cycle > succinate dehydrogenase complex > components > component SDH8 (3):
C04p01560, A03p25610, A05p01390

Identifier: 2.3.6.1
Parent bin: Cellular respiration > tricarboxylic acid cycle > succinate dehydrogenase complex
Child terms with annotated genes: Cellular respiration > tricarboxylic acid cycle > succinate dehydrogenase complex > components > flavoprotein component SDH1 (7); Cellular respiration > tricarboxylic acid cycle > succinate dehydrogenase complex > components > iron-sulphur component SDH2 (10); Cellular respiration > tricarboxylic acid cycle > succinate dehydrogenase complex > components > membrane-anchor component SDH3 (2); Cellular respiration > tricarboxylic acid cycle > succinate dehydrogenase complex > components > membrane-anchor component SDH4 (4); Cellular respiration > tricarboxylic acid cycle > succinate dehydrogenase complex > components > component SDH5 (4); Cellular respiration > tricarboxylic acid cycle > succinate dehydrogenase complex > components > component SDH6 (4); Cellular respiration > tricarboxylic acid cycle > succinate dehydrogenase complex > components > component SDH7 (4); Cellular respiration > tricarboxylic acid cycle > succinate dehydrogenase complex > components > component SDH8 (3)
